One subsystem of EMBL GEMs Amphibacillus xylanus NBRC 15112, a genome-scale metabolic model of Amphibacillus xylanus NBRC 15112: 6 reactions and 4 genes.
The model file names no subsystems; reactions are grouped by the subsystem or pathway that their identifiers have in BiGG, VMH, KEGG or MetaCyc, so a group may be only a fragment of its pathway.

1. Nicotinate-mononucleotide adenylyltransferase, EC 6.3.5.1
   ATP + Deamino-NAD+ + L-Glutamine + H2O → AMP + L-Glutamate + H+ + NAD+ + Diphosphate  (cytosol)
   Genes: WP_015009769.1

2. Nicotinamide ribonucleotide phosphohydrolase, EC 3.1.3.5
   H2O + NMN → Phosphate + N Ribosylnicotinamide C11H15N2O5  (cytosol)
   Genes: WP_015009553.1

3. Purine nucleoside phosphorylase, EC 2.4.2.1
   Phosphate + N Ribosylnicotinamide C11H15N2O5 ⇌ H+ + Nicotinamide + Alpha-D-Ribose 1-phosphate  (cytosol)
   Genes: WP_015008996.1 or WP_015009587.1

4. Nucleotide phosphatase, EC 2.4.2.1
   H+ + Nicotinate + Alpha-D-Ribose 1-phosphate → Phosphate + Nicotinate D-ribonucleoside  (cytosol)

5. Nicotinate D-ribonucleotide synthase (ATP), EC 2.7.1.173
   ATP + Nicotinate D-ribonucleoside → ADP + H+ + Nicotinate D-ribonucleotide  (cytosol)
   Genes: WP_015009553.1

6. 5'-nucleotidase, EC 3.1.3.5
   H2O + Nicotinate D-ribonucleotide → Phosphate + Nicotinate D-ribonucleoside  (cytosol)

Subsystem: NAD Metabolism